# FGFBP1
Organism: Gallus gallus

Receptors in cell-cell communication lists:
- NRP1 (Neuropilin-1): listed by ConnectomeDB2025; inferred from the human pair; PMID 15695515